Pathway: Butanoate metabolism - Staphylococcus arlettae
KEGG pathway sarl00650
Organism: Staphylococcus arlettae (Prokaryotes > Bacteria > Bacilli > Staphylococcus)
The steps and any description are KEGG's general ones. This genome's genes are matched to them by orthology.
Class: Metabolism > Carbohydrate metabolism

GABA (gamma-Aminobutyrate) shunt (module M00027, partly present):
1. L-Glutamate => 4-Aminobutanoate. Reaction R00261. No gene is listed for this step.
2. 4-Aminobutanoate <=> Succinate semialdehyde. 4-Aminobutanoate + 2-Oxoglutarate <=> Succinate semialdehyde + L-Glutamate (R01648, EC 2.6.1.19). Catalysed by 4-aminobutyrate aminotransferase / (S)-3-amino-2-methylpropionate transaminase / 5-aminovalerate transaminase: gabT (SAP2_03360).
3. Succinate semialdehyde => Succinate. Succinate semialdehyde + NAD+ + H2O <=> Succinate + NADH + H+ (R00713, EC 1.2.1.16). Catalysed by succinate-semialdehyde dehydrogenase / glutarate-semialdehyde dehydrogenase: gabD (SAP2_03370). Alternatively: Succinate semialdehyde + NADP+ + H2O <=> Succinate + NADPH + H+ (R00714, EC 1.2.1.16, 1.2.1.79). Catalysed by succinate-semialdehyde dehydrogenase / glutarate-semialdehyde dehydrogenase: gabD.

Ketone body biosynthesis, acetyl-CoA => acetoacetate/3-hydroxybutyrate/acetone (module M00088, partly present):
1. Acetyl-CoA <=> Acetoacetyl-CoA. 2 Acetyl-CoA <=> CoA + Acetoacetyl-CoA (R00238, EC 2.3.1.9). Catalysed by acetyl-CoA C-acetyltransferase: SAP2_04470, vraB (SAP2_21920).
2. Acetoacetyl-CoA + Acetyl-CoA => (S)-3-Hydroxy-3-methylglutaryl-CoA. (S)-3-Hydroxy-3-methylglutaryl-CoA + CoA <=> Acetyl-CoA + H2O + Acetoacetyl-CoA (R01978, EC 2.3.3.10). Catalysed by hydroxymethylglutaryl-CoA synthase: SAP2_04460.
3. (S)-3-Hydroxy-3-methylglutaryl-CoA => Acetoacetate + Acetyl-CoA. Reaction R01360. No gene is listed for this step.
4. Acetoacetate <=> (R)-3-Hydroxybutanoate. (R)-3-Hydroxybutanoate + NAD+ <=> Acetoacetate + NADH + H+ (R01361, EC 1.1.1.30). Catalysed by 3-hydroxybutyrate dehydrogenase: bdhA (SAP2_22600).
5. From the product of step 3: Acetoacetate => Acetone. Reaction R01366. No gene is listed for this step.

Further reactions:
- Acetoacetate <=> Acetoacetyl-CoA. Succinyl-CoA + Acetoacetate <=> Succinate + Acetoacetyl-CoA (R00410, EC 2.8.3.5). Catalysed by 3-oxoacid CoA-transferase subunit A: scoA (SAP2_22620); 3-oxoacid CoA-transferase subunit B: scoB (SAP2_22610).
- Succinate <=> Fumarate. Quinone + Succinate <=> Hydroquinone + Fumarate (R02164, EC 1.3.5.1). Catalysed by succinate dehydrogenase flavoprotein subunit: sdhA (SAP2_16800); succinate dehydrogenase iron-sulfur subunit: sdhB (SAP2_16790); succinate dehydrogenase cytochrome b subunit: SAP2_16810.
- Pyruvate => (S)-2-Acetolactate. (S)-2-Acetolactate + CO2 <=> 2 Pyruvate (R00226, EC 2.2.1.6). Catalysed by acetolactate synthase I/II/III large subunit: SAP2_01110, SAP2_08890; acetolactate synthase I/III small subunit: ilvH (SAP2_08880).
- (S)-2-Acetolactate => (R)-Acetoin. (S)-2-Acetolactate <=> (R)-Acetoin + CO2 (R02948, EC 4.1.1.5). Catalysed by acetolactate decarboxylase: SAP2_01120, SAP2_05070.
- Pyruvate => Acetyl-CoA. 2 Reduced ferredoxin + Acetyl-CoA + CO2 + 2 H+ <=> 2 Oxidized ferredoxin + Pyruvate + CoA (R01196, EC 1.2.7.11). Catalysed by 2-oxoglutarate/2-oxoacid ferredoxin oxidoreductase subunit alpha: SAP2_15540; 2-oxoglutarate/2-oxoacid ferredoxin oxidoreductase subunit beta: SAP2_15530.
- Butanoyl-CoA <=> Butanoylphosphate. Butanoyl-CoA + Orthophosphate <=> CoA + Butanoylphosphate (R01174, EC 2.3.1.19). Catalysed by phosphate butyryltransferase: SAP2_13310.
- (S)-3-Hydroxybutanoyl-CoA <=> Acetoacetyl-CoA. (S)-3-Hydroxybutanoyl-CoA + NAD+ <=> Acetoacetyl-CoA + NADH + H+ (R01975, EC 1.1.1.35). Catalysed by 3-hydroxyacyl-CoA dehydrogenase: SAP2_02760.
